Trehalose biosynthesis in Rathayibacter tritici

Class: Glycan biosynthesis. Proteins placed by automatic annotation (unreviewed entries).

Member: trehalose-phosphatase (EC 3.1.3.12). Genes: A6122_0908 (A0A161IYW7)
  alpha,alpha-trehalose 6-phosphate + H2O = alpha,alpha-trehalose + phosphate [RHEA:23420]
Other members. Genes: A6122_1284 (A0A160KTA5)
